AMP biosynthesis via salvage pathway in Thermomonas carbonis

Class: Purine metabolism. Proteins placed by automatic annotation (unreviewed entries).

Sub-pathway: AMP from ADP
Step 1 of 1: adenylate kinase (EC 2.7.4.3). Genes: adk (H9L16_02510, A0A7G9SRP0)
  AMP + ATP = 2 ADP [RHEA:12973]

Sub-pathway: AMP from adenine
Step 1 of 1: adenine phosphoribosyltransferase (EC 2.4.2.7). Genes: apt (H9L16_07015, A0A7G9STX1)
  AMP + diphosphate = 5-phospho-alpha-D-ribose 1-diphosphate + adenine [RHEA:16609]
